Glycerophospholipid metabolism in Salmonella enterica subsp. enterica serovar Typhimurium str. 14028S

Class: Membrane lipid metabolism. Proteins placed by automatic annotation (unreviewed entries).

Member: glycerol-3-phosphate dehydrogenase [NAD(P)(+)] (EC 1.1.1.94); glycerol-3-phosphate dehydrogenase (NAD(+)) (EC 1.1.1.8). Genes: gpsA (STM14_4460, A0A0F6B8J6)
  sn-glycerol 3-phosphate + NAD(+) = dihydroxyacetone phosphate + NADH + H(+) [RHEA:11092]
  sn-glycerol 3-phosphate + NADP(+) = dihydroxyacetone phosphate + NADPH + H(+) [RHEA:11096]
